Organism: Oryza sativa Kitaake
Source: MapMan bin assignment (PLAZA 5.0)

Genes assigned to this bin (4):
OsKitaake01g331100, OsKitaake01g389800, OsKitaake05g017400, OsKitaake05g225700

MapMan bin: Multi-process regulation > Rop-GTPase regulatory system > ROP GTPase effector activities > GTPase effector (RIP)
Identifier: 27.4.5.1
Parent bin: Multi-process regulation > Rop-GTPase regulatory system > ROP GTPase effector activities
